Predicted complex ATAD5-CDC6-CHTF8-DSCC1 and others
Organism: Homo sapiens
Complex Portal accession: CPX-11703

Components:
- RAD17 (Cell cycle checkpoint protein RAD17, UniProt O75943)
- RB1 (Retinoblastoma-associated protein, UniProt P06400)
- CHTF8 (Chromosome transmission fidelity protein 8 homolog, UniProt P0CG13)
- RFC4 (Replication factor C subunit 4, UniProt P35249)
- RFC2 (Replication factor C subunit 2, UniProt P35250)
- RFC5 (Replication factor C subunit 5, UniProt P40937)
- ATAD5 (ATPase family AAA domain-containing protein 5, UniProt Q96QE3)
- CDC6 (DNA replication factor CDC6, UniProt Q99741)
- DSCC1 (Sister chromatid cohesion protein DCC1, UniProt Q9BVC3)

hu.MAP: huMAP3_03241.1
Evidence: machine learning method evidence used in automatic assertion (ECO:0008004)